Organism: Nitrospira lenta. Proteins placed by automatic annotation (unreviewed entries).

Sub-pathway: D-alanine from L-alanine
Step 1 of 1: alanine racemase (EC 5.1.1.1). Genes: alr (NITLEN_70138, A0A330L9K8)
  L-alanine = D-alanine [RHEA:20249]

Pathway: D-alanine biosynthesis (amino-acid biosynthesis) in Nitrospira lenta.
